MapMan bin: Carbohydrate metabolism > starch metabolism > degradation > hydrolysis and phosphorolysis > amylase activities > beta amylase
Species: Fragaria vesca
Database: MapMan bin assignment (PLAZA 5.0)
Identifier: 3.2.3.3.1.2
Parent bin: Carbohydrate metabolism > starch metabolism > degradation > hydrolysis and phosphorolysis > amylase activities

Genes assigned to this bin (5):
FvH4_5g20800, FvH4_4g17180, FvH4_3g29220, FvH4_4g05230, FvH4_7g14220
